3-deoxy-D-manno-octulosonate biosynthesis in Xanthomonas hyacinthi

Class: Carbohydrate biosynthesis. Proteins placed by automatic annotation (unreviewed entries).

Sub-pathway: 3-deoxy-D-manno-octulosonate from D-ribulose 5-phosphate
Step 2 of 3: 3-deoxy-8-phosphooctulonate synthase (EC 2.5.1.55). Genes: kdsA (XhyaCFBP1156_04205, A0A2S7F220)
  D-arabinose 5-phosphate + phosphoenolpyruvate + H2O = 3-deoxy-alpha-D-manno-2-octulosonate-8-phosphate + phosphate [RHEA:14053]
